Organism: Ancylobacter pratisalsi DSM 102029, genome GCF_010669125.1 (Alphaproteobacteria); 4 of 9 orthologous groups of one pathway present.

- UbiA, 4-hydroxybenzoate polyprenyltransferase (COG0382; EC 2.5.1.39): G3A50_RS11095 (WP_163075335.1, 317 aa), G3A50_RS20535 (WP_163076970.1, 492 aa)
- UbiH, 2-polyprenyl-6-methoxyphenol hydroxylase (COG0654; EC 1.14.13.240): G3A50_RS10555 (WP_163075250.1, 418 aa), G3A50_RS11390 (WP_163075388.1, 376 aa), G3A50_RS17245 (WP_163076404.1, 416 aa), G3A50_RS17450 (WP_163076441.1, 512 aa), G3A50_RS17615 (WP_163076463.1, 408 aa), G3A50_RS19185 (WP_163076731.1, 400 aa), G3A50_RS20075 (WP_163076888.1, 373 aa), G3A50_RS20530 (WP_163076969.1, 403 aa)
- AarF, Probable protein kinase of UbiI (COG0661): G3A50_RS05275 (WP_163074279.1, 453 aa), G3A50_RS08705 (WP_163074867.1, 522 aa)
- UbiG, 2-polyprenyl-6-hydroxyphenol methylase (COG2227; EC 2.1.1.222): G3A50_RS02555 (WP_163073794.1, 260 aa), G3A50_RS05390 (WP_163077322.1, 250 aa), G3A50_RS12755 (WP_163075628.1, 414 aa)
Not found in this genome: UbiC (COG3161), UbiD (COG0043), UbiX (COG0163), COQ7 (COG2941), COQ4 (COG5031)

Pathway or system: Ubiquinone biosynthesis.
